Organism: Ochrobactrum quorumnocens. Proteins placed by automatic annotation (unreviewed entries).

Sub-pathway: thiamine phosphate from 4-amino-2-methyl-5-diphosphomethylpyrimidine and 4-methyl-5-(2-phosphoethyl)-thiazole
Step 1 of 1: thiamine phosphate synthase (EC 2.5.1.3). Genes: F3W84_15945 (A0A5N1JRF1)
  4-methyl-5-(2-phosphooxyethyl)-thiazole + 4-amino-2-methyl-5-(diphosphooxymethyl)pyrimidine + H(+) = thiamine phosphate + diphosphate [RHEA:22328]
  2-(2-carboxy-4-methylthiazol-5-yl)ethyl phosphate + 4-amino-2-methyl-5-(diphosphooxymethyl)pyrimidine + 2 H(+) = thiamine phosphate + CO2 + diphosphate [RHEA:47848]
  2-[(2R,5Z)-2-carboxy-4-methylthiazol-5(2H)-ylidene]ethyl phosphate + 4-amino-2-methyl-5-(diphosphooxymethyl)pyrimidine + 2 H(+) = thiamine phosphate + CO2 + diphosphate [RHEA:47844]

Not placed at a step:
Member: D-amino-acid oxidase (EC 1.4.3.3). Genes: thiO (F3W84_15930, A0A248UES9)
  a D-alpha-amino acid + O2 + H2O = a 2-oxocarboxylate + H2O2 + NH4(+) [RHEA:21816]
Member: thiazole synthase (EC 2.8.1.10). Genes: thiG (F3W84_15940, A0A248UGR7)
  [ThiS sulfur-carrier protein]-C-terminal-Gly-aminoethanethioate + 2-iminoacetate + 1-deoxy-D-xylulose 5-phosphate = [ThiS sulfur-carrier protein]-C-terminal Gly-Gly + 2-[(2R,5Z)-2-carboxy-4-methylthiazol-5(2H)-ylidene]ethyl phosphate + 2 H2O + H(+) [RHEA:26297]
Member: aminopyrimidine aminohydrolase (EC 3.5.99.2). Genes: tenA (F3W84_15955, A0A248UHF6), F3W84_15250 (A0A5N1JRT6)
  4-amino-5-aminomethyl-2-methylpyrimidine + H2O = 4-amino-5-hydroxymethyl-2-methylpyrimidine + NH4(+) [RHEA:31799]
  thiamine + H2O = 5-(2-hydroxyethyl)-4-methylthiazole + 4-amino-5-hydroxymethyl-2-methylpyrimidine + H(+) [RHEA:17509]
Other members. Genes: thiD (F3W84_15925, A0A5N1JUC0)

Pathway: thiamine diphosphate biosynthesis (cofactor biosynthesis) in Ochrobactrum quorumnocens.
